Adenosylcobalamin biosynthesis in Secundilactobacillus collinoides

Class: Cofactor biosynthesis. Proteins placed by automatic annotation (unreviewed entries).

Sub-pathway: cob(II)yrinate a,c-diamide from sirohydrochlorin (anaerobic route)
Step 6 of 10: cobalt-precorrin-5B (C(1))-methyltransferase (EC 2.1.1.195). Genes: cbiD (TY91_13480, A0A161VG18)
  Co-precorrin-5B + S-adenosyl-L-methionine = Co-precorrin-6A + S-adenosyl-L-homocysteine [RHEA:26285]
Step 10 of 10: cobyrinate a,c-diamide synthase (glutamine-hydrolyzing) (EC 6.3.5.11). Genes: cbiA (TY91_13495, A0A166G5Y2)
  cob(II)yrinate + 2 L-glutamine + 2 ATP + 2 H2O = cob(II)yrinate a,c diamide + 2 L-glutamate + 2 ADP + 2 phosphate + 2 H(+) [RHEA:26289]

Sub-pathway: adenosylcobalamin from cob(II)yrinate a,c-diamide
Step 2 of 7: corrinoid adenosyltransferase (EC 2.5.1.17). Genes: TY91_13510 (A0A166G5Z6)
  2 cob(II)yrinate a,c diamide + reduced [electron-transfer flavoprotein] + 2 ATP = 2 adenosylcob(III)yrinate a,c-diamide + 2 triphosphate + oxidized [electron-transfer flavoprotein] + 3 H(+) [RHEA:11528]
  2 cob(II)alamin + reduced [electron-transfer flavoprotein] + 2 ATP = 2 adenosylcob(III)alamin + 2 triphosphate + oxidized [electron-transfer flavoprotein] + 3 H(+) [RHEA:28671]
Step 2 of 7: corrinoid adenosyltransferase (EC 2.5.1.17). Genes: TY91_13305 (Q845A9)
  2 cob(II)alamin + reduced [electron-transfer flavoprotein] + 2 ATP = 2 adenosylcob(III)alamin + 2 triphosphate + oxidized [electron-transfer flavoprotein] + 3 H(+) [RHEA:28671]
  2 cob(II)yrinate a,c diamide + reduced [electron-transfer flavoprotein] + 2 ATP = 2 adenosylcob(III)yrinate a,c-diamide + 2 triphosphate + oxidized [electron-transfer flavoprotein] + 3 H(+) [RHEA:11528]
Step 5 of 7: adenosylcobinamide-phosphate guanylyltransferase (EC 2.7.7.62); adenosylcobinamide kinase (EC 2.7.1.156). Genes: TY91_13395 (A0A161WCU5)
  adenosylcob(III)inamide phosphate + GTP + H(+) = adenosylcob(III)inamide-GDP + diphosphate [RHEA:22712]
  adenosylcob(III)inamide + ATP = adenosylcob(III)inamide phosphate + ADP + H(+) [RHEA:15769]
  adenosylcob(III)inamide + GTP = adenosylcob(III)inamide phosphate + GDP + H(+) [RHEA:15765]
Step 7 of 7: adenosylcobinamide-GDP ribazoletransferase (EC 2.7.8.26). Genes: cobS (TY91_13390, A0A166G4Z2)
  alpha-ribazole + adenosylcob(III)inamide-GDP = adenosylcob(III)alamin + GMP + H(+) [RHEA:16049]
  alpha-ribazole 5'-phosphate + adenosylcob(III)inamide-GDP = adenosylcob(III)alamin 5'-phosphate + GMP + H(+) [RHEA:23560]

Not placed at a step:
Member: threonine-phosphate decarboxylase (EC 4.1.1.81). Genes: TY91_13500 (A0A161XS18)
  O-phospho-L-threonine + H(+) = (R)-1-aminopropan-2-yl phosphate + CO2 [RHEA:11492]
Other members. Genes: TY91_13470 (A0A161UMK4), cobQ (TY91_13430, A0A161VG09), TY91_13450 (A0A161XS06), TY91_13435 (A0A166G5G7), cbiH (TY91_13455, A0A166G5N2), cbiF (TY91_13465, A0A166G5Q6), TY91_13475 (A0A166G5U7), cbiC (TY91_13485, A0A166G5V5), cobD (TY91_13490, A0A166G5W1), cbiM (TY91_01625, A0A166HSE1)
